EMBL GEMs Campylobacter hepaticus HV10: Murein Recycling
Organism: Campylobacter hepaticus HV10
5 reactions and 3 genes.
The model file names no subsystems; reactions are grouped by the subsystem or pathway that their identifiers have in BiGG, VMH, KEGG or MetaCyc, so a group may be only a fragment of its pathway.

1. L-alanyl-gamma-L-glutamate peptidase (LALGP), EC 3.4.13.18
   L-alanine-L-glutamate + H2O => L-Alanine + L-Glutamate  (cytosol)
   Genes: A2J15_RS02030 [WP_066779611_1]

2. Murein D,D-endopeptidase (murein3px4p) (periplasm) (MDDEP2pp)
   H2O + Two disacharide linked murein units, tripeptide crosslinked tetrapeptide (A2pm->D-ala) (middle of chain) => Two linked disacharide tetrapeptide and tripeptide murein units (uncrosslinked, middle of chain)  (periplasm)

3. Murein lytic transglycosylase (murein4p3p) (periplasm) (MLTGY2pp)
   Two linked disacharide tetrapeptide and tripeptide murein units (uncrosslinked, middle of chain) => N-Acetyl-D-glucosamine(anhydrous)N-Acetylmuramyl-tripeptide + N-Acetyl-D-glucosamine(anhydrous)N-Acetylmuramyl-tetrapeptide  (periplasm)
   Genes: A2J15_RS03395 [WP_066776690_1] or A2J15_RS02585 [WP_066778279_1]

4. N-Acetyl-D-glucosamine(anhydrous)N-Acetylmuramyl-tripeptide amidase (periplasm) (AGM3PApp)
   N-Acetyl-D-glucosamine(anhydrous)N-Acetylmuramyl-tripeptide + H2O => L-alanine-D-glutamate-meso-2,6-diaminoheptanedioate + N-Acetyl-D-glucosamine(anhydrous)N-Acetylmuramic acid  (periplasm)

5. N-Acetyl-D-glucosamine(anhydrous)N-Acetylmuramyl-tetrapeptide amidase (periplasm) (AGM4PApp)
   N-Acetyl-D-glucosamine(anhydrous)N-Acetylmuramyl-tetrapeptide + H2O => L-alanine-D-glutamate-meso-2,6-diaminoheptanedioate-D-alanine + N-Acetyl-D-glucosamine(anhydrous)N-Acetylmuramic acid  (periplasm)